glutamate removal from folates

Organism: Oryza meridionalis
Source: OmeridionalisCyc enzyme list, placed on PMN pathways by enzyme name (computationally predicted pathway/genome database)

Reaction steps:
1. a tetrahydrofolate + n-1 H2O => 5,6,7,8-tetrahydrofolate + n-1 L-glutamate (EC 3.4.19.9; RXN-3741)
   enzyme: Folatepolyglutamate(n), encoded by OMERI05G20590

Genes (1): OMERI05G20590

Identifier: PWY-2161B
Pathway class: Folate Biosynthesis
Evidence in the reference record: computational

Summary (from the reference record of this pathway):
General Background Folates are required in a variety of reactions (known as one-carbon metabolism) in both bacterial and mammalian tissues, where they act as carriers of one-carbon units in various oxidation states. These one-carbon units are utilized in the biosynthesis of various cellular components, including glycine, methionine, formylmethionine, thymidylate, pantothenate and purine nucleotides. During folate biosynthesis the enzyme EC 6.3.2.12, dihydrofolate synthase, adds an L-glutamate residue to 7,8-dihydropteroate, resulting in 7,8-dihydrofolate monoglutamate, also known as H2PteGlu1. This molecule in turn is reduced by dihydrofolate reductase to tetrahydropteroyl mono-L-glutamate (tetrahydrofolate, H4PteGlu1, or THF) (see superpathway of tetrahydrofolate biosynthesis and salvage). THF can then be converted to several other folate molecules [PMID 11501996] (see folate transformations I). However, most folate molecules are further modified in cells by successive additions of L-glutamate residues, forming folate polyglutamates (or folylpoly-γ-glutamates) (see folate polyglutamylation). Most of the glutamate residues are added by γ-carboxy-linked polyglutamylation via an amide linkage to the γ-carboxylate group of the folate or folate derivative. Since these isopeptide bonds are different from the more common α-carboxyl-linked amide bonds, they are not hydrolyzed by most peptidases or proteases. About This Pathway As vertebrates are not able to synthesize folate in vivo, they are absolutely dependent on nutritional sources, making folate a vitamin. Food folates exist mainly as the polyglutamylated forms N5-methyl-tetrahydrofolate (N5-methyl-H4PteGlun) and N10-formyl-tetrahydrofolate (N10-formyl-H4PteGlun) [PMID 405403]. In animals, during the absorption of food folates, which are usually polyglutamylated, the folate derivatives are hydrolyzed to a mono-glutamate level prior to transport by the enzyme EC 3.4.19.9, γ-glutamyl hydrolase. The monoglutamylated forms are then metabolized within the enterocyte into N5-methyl-tetrahydropteroyl mono-L-glutamate. This monoglutamyl folate coenzyme is the plasma form of the vitamin [PMID 13906633, 2736319], and is transported to peripheral tissues where it is demethylated by the vitamin B12-dependent EC 2.1.1.13, methionine synthase, to monoglutamyl tetrahydrofolate (H4PteGlu1). γ-Glutamyl hydrolases were characterized from multiple sources, and exhibit either endo- or exopeptidase activity, depending on the organism and tissue of origin [PMID 6547136]. In mammals they are often lysosomal with an acidic pH optimum [PMID 2174100]. The enzyme is often sulfhydryl and zinc dependent [PMID 2867095, 2341911], may be heavily glycosylated [PMID 1150668, 8343522], and has molecular mass between 50 and 150 kDa.
